PpGpp biosynthesis in Gemella bergeri ATCC 700627

Class: Purine metabolism. Proteins placed by automatic annotation (unreviewed entries).

Sub-pathway: ppGpp from GTP
Step 1 of 2: GTP diphosphokinase (EC 2.7.6.5). Genes: HMPREF1983_00345 (U2QU10)
  GTP + ATP = guanosine 3'-diphosphate 5'-triphosphate + AMP [RHEA:22088]

Not placed at a step:
Other members. Genes: HMPREF1983_01313 (U2S1M6)
